A KEGG organism pathway
Organism: Psychrobacillus glaciei (Prokaryotes > Bacteria > Bacilli > Psychrobacillus)
Genes are placed on KEGG's reference pathway by orthology. The organism may not use every step.

## Reactions
- di-trans,poly-cis-Undecaprenyl diphosphate => di-trans,poly-cis-Undecaprenyl phosphate. di-trans,poly-cis-Undecaprenyl diphosphate + H2O <=> di-trans,poly-cis-Undecaprenyl phosphate + Orthophosphate (R05627, EC 3.6.1.27). Catalysed by undecaprenyl-diphosphatase: PB01_01200; undecaprenyl-diphosphatase: PB01_03005.
- UDP-N-acetyl-D-glucosamine + di-trans,poly-cis-Undecaprenyl phosphate => N-Acetyl-alpha-D-glucosaminyl-diphospho-ditrans,octacis-undecaprenol. UDP-N-acetyl-D-glucosamine + di-trans,poly-cis-Undecaprenyl phosphate <=> N-Acetyl-alpha-D-glucosaminyl-diphospho-ditrans,octacis-undecaprenol + UMP (R12859, EC 2.7.8.33). Catalysed by UDP-GlcNAc:undecaprenyl-phosphate/decaprenyl-phosphate GlcNAc-1-phosphate transferase: PB01_04605.
- UDP-N-acetyl-alpha-D-glucosamine => UDP-2-acetamido-4-dehydro-2,6-dideoxyglucose. UDP-N-acetyl-alpha-D-glucosamine <=> UDP-2-acetamido-4-dehydro-2,6-dideoxyglucose + H2O (R10266, EC 4.2.1.135). Catalysed by UDP-N-acetylglucosamine 4,6-dehydratase: PB01_03820.
- Phosphatidylglycerol + Glc2-DAG => GroP-Glc2DAG. Phosphatidylglycerol + Glc2-DAG <=> 1,2-Diacyl-sn-glycerol + GroP-Glc2DAG (R12900, EC 2.7.8.20). Catalysed by lipoteichoic acid synthase: PB01_14345, PB01_11695.
- Phosphatidylglycerol + GroP-Glc2DAG => Polyglycerolphosphate lipoteichoic acid. n Phosphatidylglycerol + GroP-Glc2DAG <=> n 1,2-Diacyl-sn-glycerol + Polyglycerolphosphate lipoteichoic acid (R12901). Catalysed by lipoteichoic acid synthase: PB01_14345, PB01_11695.
- Phosphatidylglycerol + GroP-Gal-Glc-DAG => Polyglycerolphosphate lipoteichoic acid. n Phosphatidylglycerol + GroP-Gal-Glc-DAG <=> n 1,2-Diacyl-sn-glycerol + Polyglycerolphosphate lipoteichoic acid (R12813). Catalysed by lipoteichoic acid synthase: PB01_14345, PB01_11695.

## Other genes on the map
- PB01_19250: transcriptional regulator [K01005; EC 2.7.8.-]
- PB01_04575: LytR family transcriptional regulator [K01005; EC 2.7.8.-]
- PB01_04675: transcriptional regulator [K01005; EC 2.7.8.-]
- PB01_08910: LytR family transcriptional regulator [K01005; EC 2.7.8.-]

This pathway is Teichoic acid biosynthesis - Psychrobacillus glaciei.
KEGG pathway psyo00552
Class: Metabolism > Glycan biosynthesis and metabolism

Teichoic acids (TAs) are a class of cell surface glycopolymers found in the cell wall of Gram-positive bacteria. They are anionic polymers consisting of glycerol phosphate (GroP) or ribitol phosphate (RboP) repeat units linked by phosphodiester bonds. There are two types of teichoic acids: wall teichoic acid (WTA), which is attached to peptidoglycan by a disaccharide linkage unit, and lipoteichoic acid (LTA), which is attached to the plasma membrane by the Glc-DAG anchor. The repat units of both WTA and LTA may further be modified by glycosyl residues and/or D-alanine esters, generating structural variations.
